Organism: Modestobacter roseus. Proteins placed by automatic annotation (unreviewed entries).

Sub-pathway: L-cysteine from L-homocysteine and L-serine
Step 1 of 2: cystathionine beta-synthase (EC 4.2.1.22). Genes: JD78_02623 (A0A562ITD2)
  L-homocysteine + L-serine = L,L-cystathionine + H2O [RHEA:10112]

Pathway: L-cysteine biosynthesis (amino-acid biosynthesis) in Modestobacter roseus.
